UDP-alpha-D-glucuronate biosynthesis in Cellulomonas cellasea DSM 20118

Class: Nucleotide-sugar biosynthesis. Proteins placed by automatic annotation (unreviewed entries).

Sub-pathway: UDP-alpha-D-glucuronate from UDP-alpha-D-glucose
Step 1 of 1: UDP-glucose 6-dehydrogenase (EC 1.1.1.22). Genes: Q760_03075 (A0A0A0B2X3), Q760_15340 (A0A0A0B8G4)
  UDP-alpha-D-glucose + 2 NAD(+) + H2O = UDP-alpha-D-glucuronate + 2 NADH + 3 H(+) [RHEA:23596]
